Organism: Kushneria indalinina DSM 14324. Proteins placed by automatic annotation (unreviewed entries).

Sub-pathway: D-ribose 5-phosphate from D-ribulose 5-phosphate (non-oxidative stage)
Step 1 of 1: ribose-5-phosphate isomerase (EC 5.3.1.6). Genes: rpiA (C8D72_3105, A0A3D9DSR1)
  aldehydo-D-ribose 5-phosphate = D-ribulose 5-phosphate [RHEA:14657]

Sub-pathway: D-glyceraldehyde 3-phosphate and beta-D-fructose 6-phosphate from D-ribose 5-phosphate and D-xylulose 5-phosphate (non-oxidative stage)
Step 2 of 3: transaldolase (EC 2.2.1.2). Genes: tal (C8D72_2312, A0A3D9DT65)
  D-sedoheptulose 7-phosphate + D-glyceraldehyde 3-phosphate = D-erythrose 4-phosphate + beta-D-fructose 6-phosphate [RHEA:17053]

Sub-pathway: D-ribulose 5-phosphate from D-glucose 6-phosphate (oxidative stage)
Step 1 of 3: glucose-6-phosphate dehydrogenase (NADP(+)) (EC 1.1.1.49); glucose-6-phosphate dehydrogenase [NAD(P)(+)] (EC 1.1.1.363). Genes: zwf (C8D72_2561, A0A3D9DU36), zwf (C8D72_2517, A0A3D9DUU2)
  D-glucose 6-phosphate + NADP(+) = 6-phospho-D-glucono-1,5-lactone + NADPH + H(+) [RHEA:15841]
Step 2 of 3: 6-phosphogluconolactonase (EC 3.1.1.31). Genes: pgl (C8D72_2562, A0A3D9DTY6)
  6-phospho-D-glucono-1,5-lactone + H2O = 6-phospho-D-gluconate + H(+) [RHEA:12556]
Step 3 of 3: phosphogluconate dehydrogenase (NADP(+)-dependent, decarboxylating) (EC 1.1.1.44). Genes: C8D72_1570 (A0A3D9DWP9)
  6-phospho-D-gluconate + NADP(+) = D-ribulose 5-phosphate + CO2 + NADPH [RHEA:10116]

Not placed at a step:
Other members. Genes: C8D72_2871 (A0A3D9DUQ2)

Pathway: pentose phosphate pathway (carbohydrate degradation) in Kushneria indalinina DSM 14324.
